Phosphonate and phosphinate metabolism - Oceanicoccus sagamiensis
KEGG pathway osg00440
Organism: Oceanicoccus sagamiensis (Prokaryotes > Bacteria > other Gammaproteobacteria > Oceanicoccus)
Genes are placed on KEGG's reference pathway by orthology. The organism may not use every step.
Class: Metabolism > Metabolism of other amino acids

[Reactions]
* Phosphoenolpyruvate <=> 3-Phosphonopyruvate (R00661, EC 5.4.2.9). Catalysed by phosphoenolpyruvate phosphomutase / 2-hydroxyethylphosphonate cytidylyltransferase: BST96_06905.
* 3-Phosphonopyruvate => Phosphonoacetaldehyde. 3-Phosphonopyruvate <=> Phosphonoacetaldehyde + CO2 (R04053, EC 4.1.1.82). Catalysed by phosphonopyruvate decarboxylase: BST96_06900.
